# Pyrimidine metabolism - Ralstonia solanacearum PSI07
KEGG pathway rsl00240
Organism: Ralstonia solanacearum PSI07 (Prokaryotes > Bacteria > Betaproteobacteria > Ralstonia)
Derived from the reference map by orthology, which does not show that the pathway is active here.
Class: Metabolism > Nucleotide metabolism

[Pyrimidine degradation, uracil => beta-alanine, thymine => 3-aminoisobutanoate (module M00046, complete in this genome)]
1. Uracil <=> 5,6-Dihydrouracil. 5,6-Dihydrouracil + NAD+ <=> Uracil + NADH + H+ (R00977, EC 1.3.1.1). Catalysed by dihydropyrimidine dehydrogenase (NAD+) subunit PreT: RPSI07_2142; dihydropyrimidine dehydrogenase (NAD+) subunit PreA: RPSI07_2141.
2. 5,6-Dihydrouracil <=> 3-Ureidopropionate. 5,6-Dihydrouracil + H2O <=> 3-Ureidopropionate (R02269, EC 3.5.2.2). Catalysed by dihydropyrimidinase: dht (RPSI07_2139).
3. 3-Ureidopropionate => beta-Alanine. 3-Ureidopropionate + H2O <=> beta-Alanine + CO2 + Ammonia (R00905, EC 3.5.1.6). Catalysed by beta-ureidopropionase / N-carbamoyl-L-amino-acid hydrolase: RPSI07_2143.
4. New starting compound: Thymine <=> (R)-5,6-Dihydrothymine. (R)-5,6-Dihydrothymine + NAD+ <=> Thymine + NADH + H+ (R11026, EC 1.3.1.1). Catalysed by dihydropyrimidine dehydrogenase (NAD+) subunit PreT: RPSI07_2142; dihydropyrimidine dehydrogenase (NAD+) subunit PreA: RPSI07_2141.
5. (R)-5,6-Dihydrothymine <=> (R)-3-Ureidoisobutyrate. (R)-5,6-Dihydrothymine + H2O <=> (R)-3-Ureidoisobutyrate (R03055, EC 3.5.2.2). Catalysed by dihydropyrimidinase: dht.
6. (R)-3-Ureidoisobutyrate => (R)-3-Amino-2-methylpropanoate. (R)-3-Ureidoisobutyrate + H2O <=> (R)-3-Amino-2-methylpropanoate + CO2 + Ammonia (R04666, EC 3.5.1.6). Catalysed by beta-ureidopropionase / N-carbamoyl-L-amino-acid hydrolase: RPSI07_2143.

[Pyrimidine deoxyribonucleotide biosynthesis, UDP => dTTP (module M00938, complete in this genome)]
1. UDP => dUDP. dUDP + Thioredoxin disulfide + H2O <=> Thioredoxin + UDP (R02018, EC 1.17.4.1). Catalysed by ribonucleoside-diphosphate reductase alpha chain: nrdA (RPSI07_0702); ribonucleoside-diphosphate reductase beta chain: nrdB (RPSI07_0703).
2. dUDP <=> dUTP. ATP + dUDP <=> ADP + dUTP (R02331, EC 2.7.4.6). Catalysed by nucleoside-diphosphate kinase: ndk (RPSI07_2166).
3. dUTP => dUMP. dUTP + H2O <=> dUMP + Diphosphate (R02100, EC 3.6.1.23). Catalysed by dUTP diphosphatase: dut (RPSI07_1011).
4. dUMP => dTMP. dUMP + 5,10-Methylenetetrahydrofolate <=> Dihydrofolate + dTMP (R02101, EC 2.1.1.45). Catalysed by thymidylate synthase: thyA (RPSI07_2436).
5. dTMP => dTDP. ATP + dTMP <=> ADP + dTDP (R02094, EC 2.7.4.9). Catalysed by dTMP kinase: tmk (RPSI07_1823).
6. dTDP <=> dTTP. ATP + dTDP <=> ADP + dTTP (R02093, EC 2.7.4.6). Catalysed by nucleoside-diphosphate kinase: ndk.

[Pyrimidine ribonucleotide biosynthesis, UMP => UDP/UTP,CDP/CTP (module M00052, complete in this genome)]
1. UMP <=> UDP. ATP + UMP <=> ADP + UDP (R00158, EC 2.7.4.22). Catalysed by uridylate kinase: pyrH (RPSI07_1956).
2. UDP <=> UTP. ATP + UDP <=> ADP + UTP (R00156, EC 2.7.4.6). Catalysed by nucleoside-diphosphate kinase: ndk.
3. UTP => CTP. ATP + UTP + Ammonia <=> ADP + Orthophosphate + CTP (R00571, EC 6.3.4.2). Catalysed by CTP synthase: pyrG (RPSI07_2250). Alternatively: ATP + UTP + L-Glutamine + H2O <=> ADP + Orthophosphate + CTP + L-Glutamate (R00573, EC 6.3.4.2). Catalysed by CTP synthase: pyrG.
4. CTP <=> CDP. ATP + CDP <=> ADP + CTP (R00570, EC 2.7.4.6). Catalysed by nucleoside-diphosphate kinase: ndk.

[Deoxyribonucleotide biosynthesis, ADP/GDP/CDP/UDP => dATP/dGTP/dCTP/dUTP (module M00053, complete in this genome)]
1. ADP => dADP. dADP + Thioredoxin disulfide + H2O <=> Thioredoxin + ADP (R02017, EC 1.17.4.1). Catalysed by ribonucleoside-diphosphate reductase alpha chain: nrdA; ribonucleoside-diphosphate reductase beta chain: nrdB.
2. dADP => dATP. ATP + dADP <=> ADP + dATP (R01137, EC 2.7.4.6). Catalysed by nucleoside-diphosphate kinase: ndk.
3. New starting compound: GDP => dGDP. dGDP + Thioredoxin disulfide + H2O <=> GDP + Thioredoxin (R02019, EC 1.17.4.1). Catalysed by ribonucleoside-diphosphate reductase alpha chain: nrdA; ribonucleoside-diphosphate reductase beta chain: nrdB.
4. dGDP => dGTP. ATP + dGDP <=> ADP + dGTP (R01857, EC 2.7.4.6). Catalysed by nucleoside-diphosphate kinase: ndk.
5. New starting compound: CDP => dCDP. dCDP + Thioredoxin disulfide + H2O <=> Thioredoxin + CDP (R02024, EC 1.17.4.1). Catalysed by ribonucleoside-diphosphate reductase alpha chain: nrdA; ribonucleoside-diphosphate reductase beta chain: nrdB.
6. dCDP <=> dCTP. ATP + dCDP <=> ADP + dCTP (R02326, EC 2.7.4.6). Catalysed by nucleoside-diphosphate kinase: ndk.
7. New starting compound: UDP => dUDP. Reaction R02018 (nrdA, nrdB), as in step 1 of module M00938.
8. dUDP <=> dUTP. Reaction R02331 (ndk), as in step 2 of module M00938.

[De novo pyrimidine biosynthesis, glutamine (+ PRPP) => UMP (module M00051, partly present)]
1. L-Glutamine => Carbamoyl phosphate. 2 ATP + L-Glutamine + HCO3- + H2O <=> 2 ADP + Orthophosphate + L-Glutamate + Carbamoyl phosphate (R00575, EC 6.3.5.5). Catalysed by carbamoyl-phosphate synthase large subunit: carB (RPSI07_1562); carbamoyl-phosphate synthase small subunit: carA (RPSI07_1560).
2. Carbamoyl phosphate => N-Carbamoyl-L-aspartate. Carbamoyl phosphate + L-Aspartate <=> Orthophosphate + N-Carbamoyl-L-aspartate (R01397, EC 2.1.3.2). Catalysed by aspartate carbamoyltransferase catalytic subunit: pyrB (RPSI07_2673).
3. N-Carbamoyl-L-aspartate <=> (S)-Dihydroorotate. (S)-Dihydroorotate + H2O <=> N-Carbamoyl-L-aspartate (R01993, EC 3.5.2.3). Catalysed by dihydroorotase: pyrC (RPSI07_2672), pyrC (RPSI07_2880).
4. (S)-Dihydroorotate <=> Orotate. (S)-Dihydroorotate + Quinone <=> Orotate + Hydroquinone (R01868, EC 1.3.5.2). Catalysed by dihydroorotate dehydrogenase: pyrD (RPSI07_1711).
5. Orotate + 5-Phospho-alpha-D-ribose 1-diphosphate <=> Orotidine 5'-phosphate. Orotidine 5'-phosphate + Diphosphate <=> Orotate + 5-Phospho-alpha-D-ribose 1-diphosphate (R01870, EC 2.4.2.10). Catalysed by orotate phosphoribosyltransferase: pyrE (RPSI07_3242).
6. Orotidine 5'-phosphate => UMP. Orotidine 5'-phosphate <=> UMP + CO2 (R00965, EC 4.1.1.23). Catalysed by orotidine-5'-phosphate decarboxylase: pyrF (RPSI07_0737).

[Further reactions]
3-Oxopropanoate => 3-Hydroxypropanoate. 3-Hydroxypropanoate + NADP+ <=> 3-Oxopropanoate + NADPH + H+ (R09289, EC 1.1.1.-). Catalysed by 3-hydroxypropanoate dehydrogenase: rutE (RPSI07_2390), RPSI07_mp0546; 3-hydroxy acid dehydrogenase / malonic semialdehyde reductase: ydfG (RPSI07_2608).
Uracil => UMP. UMP + Diphosphate <=> Uracil + 5-Phospho-alpha-D-ribose 1-diphosphate (R00966, EC 2.4.2.9). Catalysed by uracil phosphoribosyltransferase: upp (RPSI07_1235); pyrimidine operon attenuation protein / uracil phosphoribosyltransferase: pyrR (RPSI07_2674).
UMP => Uridine. UMP + H2O <=> Uridine + Orthophosphate (R00963, EC 3.1.3.5). Catalysed by 5'/3'-nucleotidase: surE (RPSI07_2173).
Uridine <=> Uracil. Uridine + Orthophosphate <=> Uracil + alpha-D-Ribose 1-phosphate (R01876, EC 2.4.2.2). Catalysed by purine/pyrimidine-nucleoside phosphorylase: RPSI07_0915.
dUMP => dUDP. ATP + dUMP <=> ADP + dUDP (R02098, EC 2.7.4.9). Catalysed by dTMP kinase: tmk.
dUMP => Deoxyuridine. dUMP + H2O <=> Deoxyuridine + Orthophosphate (R02102, EC 3.1.3.5). Catalysed by 5'/3'-nucleotidase: surE.
dTMP => Thymidine. dTMP + H2O <=> Thymidine + Orthophosphate (R01569, EC 3.1.3.5). Catalysed by 5'/3'-nucleotidase: surE.
Thymidine <=> Thymine + 2-Deoxy-D-ribose 1-phosphate. Thymidine + Orthophosphate <=> Thymine + 2-Deoxy-D-ribose 1-phosphate (R01570, EC 2.4.2.2). Catalysed by purine/pyrimidine-nucleoside phosphorylase: RPSI07_0915.
dTTP => dTMP. dTTP + H2O <=> dTMP + Diphosphate (R11323, EC 3.6.1.-). Catalysed by nucleoside triphosphate pyrophosphatase: RPSI07_1227.
UTP => UMP. UTP + H2O <=> UMP + Diphosphate (R00662, EC 3.6.1.-). Catalysed by nucleoside triphosphate pyrophosphatase: RPSI07_1227.
UTP => dUTP. UTP + Formate <=> dUTP + CO2 + H2O (R11635, EC 1.1.98.6). Catalysed by ribonucleoside-triphosphate reductase (formate): RPSI07_mp1513.
CTP => CMP. CTP + H2O <=> CMP + Diphosphate (R00515, EC 3.6.1.-). Catalysed by nucleoside triphosphate pyrophosphatase: RPSI07_1227.
Cytosine => Uracil. Cytosine + H2O <=> Uracil + Ammonia (R00974, EC 3.5.4.1). Catalysed by cytosine/creatinine deaminase: codA (RPSI07_1684).
Cytosine <=> Cytidine. Cytidine + Orthophosphate <=> Cytosine + alpha-D-Ribose 1-phosphate (R02296, EC 2.4.2.2). Catalysed by purine/pyrimidine-nucleoside phosphorylase: RPSI07_0915.
CMP => Cytidine. CMP + H2O <=> Cytidine + Orthophosphate (R00511, EC 3.1.3.5). Catalysed by 5'/3'-nucleotidase: surE.
CMP <=> CDP. ATP + CMP <=> ADP + CDP (R00512, EC 2.7.4.25). Catalysed by CMP/dCMP kinase: cmk (RPSI07_2476).
dCMP => Deoxycytidine. dCMP + H2O <=> Deoxycytidine + Orthophosphate (R01664, EC 3.1.3.5). Catalysed by 5'/3'-nucleotidase: surE.
dCMP <=> dCDP. ATP + dCMP <=> ADP + dCDP (R01665, EC 2.7.4.25). Catalysed by CMP/dCMP kinase: cmk.
2'-Deoxy-5-hydroxymethylcytidine-5'-diphosphate => 2'-Deoxy-5-hydroxymethylcytidine-5'-triphosphate. 2'-Deoxy-5-hydroxymethylcytidine-5'-diphosphate + ATP <=> 2'-Deoxy-5-hydroxymethylcytidine-5'-triphosphate + ADP (R00139, EC 2.7.4.6). Catalysed by nucleoside-diphosphate kinase: ndk.
dCTP => dUTP. dCTP + H2O <=> dUTP + Ammonia (R02325, EC 3.5.4.13). Catalysed by dCTP deaminase: dcd (RPSI07_1102).
CTP => dCTP. CTP + Formate <=> dCTP + CO2 + H2O (R11636, EC 1.1.98.6). Catalysed by ribonucleoside-triphosphate reductase (formate): RPSI07_mp1513.
5-Methylcytosine => Thymine. 5-Methylcytosine + H2O <=> Thymine + Ammonia (R01411, EC 3.5.4.1). Catalysed by cytosine/creatinine deaminase: codA.
2',3'-Cyclic UMP => 3'-UMP. 2',3'-Cyclic UMP + H2O <=> 3'-UMP (R03538, EC 3.1.4.16). Catalysed by 2',3'-cyclic-nucleotide 2'-phosphodiesterase / 3'-nucleotidase: cpdB (RPSI07_0078).
3'-UMP => Uridine. 3'-UMP + H2O <=> Uridine + Orthophosphate (R01877, EC 3.1.3.6). Catalysed by 2',3'-cyclic-nucleotide 2'-phosphodiesterase / 3'-nucleotidase: cpdB; 5'/3'-nucleotidase: surE.
2',3'-Cyclic CMP => 3'-CMP. 2',3'-Cyclic CMP + H2O <=> 3'-CMP (R03929, EC 3.1.4.16). Catalysed by 2',3'-cyclic-nucleotide 2'-phosphodiesterase / 3'-nucleotidase: cpdB.
3'-CMP => Cytidine. 3'-CMP + H2O <=> Cytidine + Orthophosphate (R02370, EC 3.1.3.6). Catalysed by 2',3'-cyclic-nucleotide 2'-phosphodiesterase / 3'-nucleotidase: cpdB; 5'/3'-nucleotidase: surE.

[Modules complete in this genome]
Pyrimidine degradation, uracil => beta-alanine, thymine => 3-aminoisobutanoate (M00046)
Pyrimidine ribonucleotide biosynthesis, UMP => UDP/UTP,CDP/CTP (M00052)
Deoxyribonucleotide biosynthesis, ADP/GDP/CDP/UDP => dATP/dGTP/dCTP/dUTP (M00053)
Pyrimidine deoxyribonucleotide biosynthesis, UDP => dTTP (M00938)
